# Pantothenate and CoA biosynthesis - Weissella paramesenteroides
KEGG pathway wpa00770
Organism: Weissella paramesenteroides (Prokaryotes > Bacteria > Bacilli > Weissella)
Genes are placed on KEGG's reference pathway by orthology. The organism may not use every step.
Class: Metabolism > Metabolism of cofactors and vitamins

[Coenzyme A biosynthesis, pantothenate => CoA (module M00120, complete in this genome)]
(1) Pantothenate => D-4'-Phosphopantothenate. ATP + Pantothenate <=> ADP + D-4'-Phosphopantothenate (R03018, EC 2.7.1.33). Catalysed by type I pantothenate kinase: CO680_04875.
(2) D-4'-Phosphopantothenate => (R)-4'-Phosphopantothenoyl-L-cysteine. CTP + D-4'-Phosphopantothenate + L-Cysteine <=> CMP + Diphosphate + (R)-4'-Phosphopantothenoyl-L-cysteine (R04231, EC 6.3.2.5). Catalysed by phosphopantothenoylcysteine decarboxylase / phosphopantothenate---cysteine ligase: coaBC (CO680_02465).
(3) (R)-4'-Phosphopantothenoyl-L-cysteine => Pantetheine 4'-phosphate. (R)-4'-Phosphopantothenoyl-L-cysteine <=> Pantetheine 4'-phosphate + CO2 (R03269, EC 4.1.1.36). Catalysed by phosphopantothenoylcysteine decarboxylase / phosphopantothenate---cysteine ligase: coaBC.
(4) Pantetheine 4'-phosphate <=> Dephospho-CoA. ATP + Pantetheine 4'-phosphate <=> Diphosphate + Dephospho-CoA (R03035, EC 2.7.7.3). Catalysed by pantetheine-phosphate adenylyltransferase: CO680_03090.
(5) Dephospho-CoA => CoA. ATP + Dephospho-CoA <=> ADP + CoA (R00130, EC 2.7.1.24). Catalysed by dephospho-CoA kinase: CO680_03410.

[Further reactions]
- 2-Dehydropantoate <=> (R)-Pantoate. (R)-Pantoate + NADP+ <=> 2-Dehydropantoate + NADPH + H+ (R02472, EC 1.1.1.169). Catalysed by 2-dehydropantoate 2-reductase: CO680_01240, CO680_07775, CO680_08595.
- L-Valine <=> 3-Methyl-2-oxobutanoic acid. L-Valine + 2-Oxoglutarate <=> 3-Methyl-2-oxobutanoic acid + L-Glutamate (R01214, EC 2.6.1.42). Catalysed by branched-chain amino acid aminotransferase: CO680_07780.
- Pyruvate => (S)-2-Acetolactate. (S)-2-Acetolactate + CO2 <=> 2 Pyruvate (R00226, EC 2.2.1.6). Catalysed by acetolactate synthase I/II/III large subunit: alsS (CO680_00825).
- Pantetheine => Pantetheine 4'-phosphate. ATP + Pantetheine <=> ADP + Pantetheine 4'-phosphate (R02971, EC 2.7.1.33). Catalysed by type I pantothenate kinase: CO680_04875.
- N-((R)-Pantothenoyl)-L-cysteine => (R)-4'-Phosphopantothenoyl-L-cysteine. ATP + N-((R)-Pantothenoyl)-L-cysteine <=> ADP + (R)-4'-Phosphopantothenoyl-L-cysteine (R04391, EC 2.7.1.33). Catalysed by type I pantothenate kinase: CO680_04875.

[Modules complete in this genome]
- Coenzyme A biosynthesis, pantothenate => CoA (M00120)
